EMBL GEMs Lactobacillus hordei DSM 19519: Methionine Metabolism
Organism: Lactobacillus hordei DSM 19519
21 reactions and 14 genes.
The model file names no subsystems; reactions are grouped by the subsystem or pathway that their identifiers have in BiGG, VMH, KEGG or MetaCyc, so a group may be only a fragment of its pathway.

- S-Adenosyl-L-homocysteine + H2O => Adenine + S-Ribosyl-L-homocysteine in the cytosol. S-adenosylhomocysteine nucleosidase (EC 3.2.2.9), encoded by G6O70_RS09505.
- S-Ribosyl-L-homocysteine => 4,5-dihydroxy-2,3-pentanedione + L-Homocysteine in the cytosol. S-ribosylhomocysteine cleavage enzyme (EC 4.4.1.21), encoded by G6O70_RS05800.
- 4,5-dihydroxy-2,3-pentanedione => H2O + 4-hydroxy-5-methyl-3(2H)-furanone in the cytosol. 4,5-dihydroxy-2,3-pentanedione cyclization (spontaneous), spontaneous (no gene).
- L-Homocysteine + L-Serine => L-Cystathionine + H2O in the cytosol. Cystathionine beta synthase (EC 4.2.1.22), encoded by G6O70_RS08580.
- L-Cystathionine + H2O => 2-Oxobutanoate + L-Cysteine + Ammonium in the cytosol. Cystathionine g lyase (EC 4.4.1.1), encoded by G6O70_RS08575.
- L-Cysteine + O Acetyl L homoserine => Acetate + L-Cystathionine + H+ in the cytosol. Metb1 (EC 2.5.1.48), encoded by G6O70_RS08575.
- L-Cystathionine + H2O => L-Homocysteine + Ammonium + Pyruvate in the cytosol. Cystathionine b-lyase (EC 4.4.1.8), encoded by G6O70_RS06580 or G6O70_RS11825 or G6O70_RS10325.
- 5-Methyltetrahydrofolate + L-Homocysteine => H+ + L-Methionine + 5,6,7,8-Tetrahydrofolate in the cytosol. Methionine synthase (EC 2.1.1.13), encoded by metE.
- ATP + H2O + L-Methionine => S-Adenosyl-L-methionine + Phosphate + Diphosphate in the cytosol. Methionine adenosyltransferase (EC 2.5.1.6), encoded by metK.
- Hydrogen peroxide + L-Methionine => H2O + L-Methionine Sulfoxide in the cytosol. Methionine oxidation (spontaneous), spontaneous (no gene).
- L-Methionine Sulfoxide + Reduced thioredoxin => H2O + L-Methionine + Oxidized thioredoxin in the cytosol. L-methionine-S-oxide reductase (EC 1.8.4.14), encoded by msrB.
- Hydrogen peroxide + L-Methionine => H2O + L-methionine-R-sulfoxide in the cytosol. Methionine oxidation 2 (spontaneous), spontaneous (no gene).
- L-methionine-R-sulfoxide + Reduced thioredoxin => H2O + L-Methionine + Oxidized thioredoxin in the cytosol. L-methionine-R-sulfoxide reductase (EC 1.8.4.14), encoded by msrB.
- 5-Methyltetrahydrofolate + L-Homocysteine => L-Methionine + 5,6,7,8-Tetrahydrofolate in the cytosol. METS (EC 2.1.1.13), encoded by metE.
- L-Cysteine + O-Succinyl-L-homoserine => L-Cystathionine + H+ + Succinate in the cytosol. O-succinylhomoserine lyase (L-cysteine) (EC 2.5.1.48), encoded by G6O70_RS08575 or G6O70_RS10325.
- Acetyl-CoA + L-Homoserine <=> CoA + O Acetyl L homoserine in the cytosol. Homoserine O trans acetylase (EC 2.3.1.31), encoded by G6O70_RS06590 or G6O70_RS11480.
- Hydrogen sulfide + O Acetyl L homoserine => Acetate + H+ + L-Homocysteine in the cytosol. O acetylhomoserine  thiol  lyase (EC 2.5.1.49), encoded by G6O70_RS08575 or G6O70_RS11480 or G6O70_RS10325.
- L-Homoserine + Succinyl-CoA => CoA + O-Succinyl-L-homoserine in the cytosol. Homoserine O-succinyltransferase (EC 2.3.1.46), encoded by G6O70_RS06590 or G6O70_RS03490.
- Hydrogen sulfide + O-Succinyl-L-homoserine => L-Homocysteine + Succinate in the cytosol. O succinylhomoserine lyase  H2S (EC 2.5.1.-, 2.5.1.48), encoded by WP_083481904.1.
- Hydrogen sulfide + O-Succinyl-L-homoserine => H+ + L-Homocysteine + Succinate in the cytosol. O-succinylhomoserine lyase (H2S) (EC 2.5.1.48), encoded by G6O70_RS08575 or G6O70_RS11480.
- H2O + O-Succinyl-L-homoserine => 2-Oxobutanoate + H+ + Ammonium + Succinate in the cytosol. O succinylhomoserine lyase  elimination   reversible (EC 4.2.99.9), encoded by G6O70_RS08575 or WP_083481904.1.

Genes: G6O70_RS09505, G6O70_RS08575, G6O70_RS11480, G6O70_RS10325, G6O70_RS06580, G6O70_RS11825, G6O70_RS08580, G6O70_RS06590, G6O70_RS03490, metK, metE, msrB, G6O70_RS05800, WP_083481904.1